EMBL GEMs Neiella marina J221: Reactions with no subsystem
Organism: Neiella marina J221
17 reactions and 14 genes.

1. Alcohol dehydrogenase (propanol), EC 1.1.1.202
   Nicotinamide adenine dinucleotide + 1-Propanol <=> H+ + Nicotinamide adenine dinucleotide - reduced + Propanal  (cytosol)
   Genes: WP_087505033.1

2. Oxygen Independent coproporphyrinogen-III oxidase
   2 S-Adenosyl-L-methionine + Coproporphyrinogen III + 2 Nicotinamide adenine dinucleotide phosphate - reduced + 2 Ferredoxin (oxidized form 4:2) => 2 CO2 + 2 5'-Deoxyadenosine + 2 H+ + 2 L-Methionine + 2 Nicotinamide adenine dinucleotide phosphate + Protoporphyrinogen IX + 2 Ferredoxin (reduced form 4:2)  (cytosol)
   Genes: WP_087504808.1

3. Biomass reaction
   0.000215957 10-Formyltetrahydrofolate + 0.497466 L-Alanine + 0.000215957 S-Adenosyl-L-methionine + 0.286451 L-Arginine + 0.233442 L-Asparagine + 0.233442 L-Aspartate + 52.4155 ATP + 0.00504062 Calcium + 0.00504062 Chloride + 0.000557809 Coenzyme A + 9.68419e-05 Co2+ + 0.129292 CTP + 0.000686609 Cu2+ + 0.0886878 L-Cysteine + 0.0253397 DATP + 0.0261638 DCTP + 0.0261638 DGTP + 0.0253397 DTTP + 0.000215957 Flavin adenine dinucleotide oxidized + 0.00650293 Fe2+ + 0.00756142 Fe3+ + 0.254849 L-Glutamine + 0.254849 L-Glutamate + 0.59329 Glycine + 0.208303 GTP + 47.0666 H2O + 0.0917461 L-Histidine + 0.281354 L-Isoleucine + 0.189029 Potassium + 0.436303 L-Leucine + 0.332324 L-Lysine + 0.148832 L-Methionine + 0.00840103 Magnesium + 0.000215957 5,10-Methylenetetrahydrofolate + 0.000669178 Mn2+ + 9.68419e-05 Menaquinol 8 + 0.00177318 Nicotinamide adenine dinucleotide + 0.000432883 Nicotinamide adenine dinucleotide phosphate + 0.179414 L-Phenylalanine + 0.214074 L-Proline + 0.000215957 Pyridoxal 5'-phosphate + 0.000215957 Riboflavin + 0.208977 L-Serine + 0.004201 Sulfate + 0.000215957 5,6,7,8-Tetrahydrofolate + 0.000215957 Thiamine diphosphate + 0.245675 L-Threonine + 0.0550478 L-Tryptophan + 0.133541 L-Tyrosine + 0.0968419 Undecaprenyl-diphospho-N-acetylmuramoyl-(N-acetylglucosamine)-L-ala-D-glu-meso-2,6-diaminopimeloyl-D-ala-D-ala + 0.139553 UTP + 0.409798 L-Valine + 0.000330231 Zinc => 52.2462 ADP + 52.2462 H+ + 52.242 Phosphate + 0.749462 Diphosphate  (cytosol)

4. Flavodoxin reductase (NADPH), EC 1.19.1.1, 1.19.1.
   H+ + Nicotinamide adenine dinucleotide phosphate - reduced + Flavodoxin (oxidized) - obsolete => Nicotinamide adenine dinucleotide phosphate + Flavodoxin (reduced) - obsolete  (cytosol)
   Genes: (WP_087504424.1 and WP_087504642.1) or (WP_087504424.1 and WP_087505444.1)

5. Glutaredoxin reductase, EC 1.8.4.2
   Glutaredoxin (oxidized) + 2 Reduced glutathione => Glutaredoxin (reduced) + Oxidized glutathione  (cytosol)
   Genes: WP_087505157.1 or WP_087507581.1

6. SCYSSL
   2 Reduced glutathione + S-Sulfo-L-cysteine <=> L-Cysteine + Oxidized glutathione + H+ + Sulfite  (cytosol)

7. Glutathione peroxidase
   Oxidized glutathione + 2 H2O <=> 2 Reduced glutathione + Hydrogen peroxide  (extracellular space)
   Genes: WP_087507323.1

8. Acetohydroxy acid isomeroreductase, EC 1.1.1.86
   (S)-2-Acetolactate + H+ + Nicotinamide adenine dinucleotide phosphate - reduced => (R)-2,3-Dihydroxy-3-methylbutanoate + Nicotinamide adenine dinucleotide phosphate  (cytosol)
   Genes: WP_087504280.1

9. 3-ketoacyl-CoA thiolase, EC 2.3.1.9
   3-Oxohexanoyl-CoA + Coenzyme A => Acetyl-CoA + Butanoyl-CoA  (cytosol)
   Genes: WP_087505912.1 or WP_087507509.1

10. 3-ketoacyl-CoA thiolase, EC 2.3.1.9
   3-Oxooctanoyl-CoA + Coenzyme A => Acetyl-CoA + Hexanoyl-CoA (n-C6:0CoA)  (cytosol)
   Genes: WP_087505912.1 or WP_087507509.1

11. 3-ketoacyl-CoA thiolase, EC 2.3.1.9
   3-Oxodecanoyl-CoA + Coenzyme A => Acetyl-CoA + Octanoyl-CoA (n-C8:0CoA)  (cytosol)
   Genes: WP_087505912.1 or WP_087507509.1

12. 3-ketoacyl-CoA thiolase, EC 2.3.1.9
   3-Oxododecanoyl-CoA + Coenzyme A => Acetyl-CoA + Decanoyl-CoA (n-C10:0CoA)  (cytosol)
   Genes: WP_087505912.1 or WP_087507509.1

13. 3-ketoacyl-CoA thiolase, EC 2.3.1.9
   3-Oxotetradecanoyl-CoA + Coenzyme A => Acetyl-CoA + Dodecanoyl-CoA (n-C12:0CoA)  (cytosol)
   Genes: WP_087505912.1 or WP_087507509.1

14. 3-ketoacyl-CoA thiolase, EC 2.3.1.9
   3-Oxohexadecanoyl-CoA + Coenzyme A => Acetyl-CoA + Tetradecanoyl-CoA (n-C14:0CoA)  (cytosol)
   Genes: WP_087505912.1 or WP_087507509.1

15. PPGKr, EC 3.1.3.9
   D-Glucose 6-phosphate + H2O => D-Glucose + Phosphate  (cytosol)
   Genes: WP_087506863.1

16. Succinyldiaminopimelate transaminase, EC 2.6.1.17
   L-Glutamate + N-Succinyl-2-L-amino-6-oxoheptanedioate => 2-Oxoglutarate + N-Succinyl-LL-2,6-diaminoheptanedioate  (cytosol)
   Genes: WP_087504169.1

17. Xylose isomerase, EC 5.3.1.5
   D-Fructose => D-Glucose  (cytosol)
   Genes: WP_087504031.1